Organism: Anoxybacillus pushchinoensis. Proteins placed by automatic annotation (unreviewed entries).

Sub-pathway: D-glyceraldehyde 3-phosphate and glycerone phosphate from D-tagatose 6-phosphate
Step 1 of 2: tagatose-6-phosphate kinase (EC 2.7.1.144). Genes: SAMN05216169_100966 (A0A1I0SYL8)
  D-tagatofuranose 6-phosphate + ATP = D-tagatofuranose 1,6-bisphosphate + ADP + H(+) [RHEA:12420]

Pathway: D-tagatose 6-phosphate degradation (carbohydrate metabolism) in Anoxybacillus pushchinoensis.
